Tryptophan metabolism in Enterobacter quasihormaechei
Subsystem of 2529382.3 (emmamglass/ProbioticsAndWomensHealth), a genome-scale metabolic model of Enterobacter quasihormaechei. It holds 11 reactions and 13 genes.
The model file names no subsystems; reactions are grouped by the subsystem or pathway that their identifiers have in BiGG, VMH, KEGG or MetaCyc, so a group may be only a fragment of its pathway.
Gene identifiers with a prefix, such as pmex:H4W19_03330, appear to be sequence matches in KEGG and can belong to other species.

1. 2-Aminomuconate Aminohydrolase (rxn02743_c), EC 3.5.99.5
   o-Aminomuconate + H2O -> 4-Oxalocrotonate + NH3  (cytosol)
   Genes: pmex:H4W19_03330 or sufl:FIL70_14010 or foh:FORMA_06680

2. Indolepyruvate Decarboxylase (rxn18925_c), EC 4.1.1.43, 4.1.1.74
   Indolepyruvate + H+ <-> Indoleacetaldehyde + CO2  (cytosol)
   Genes: eclz:LI64_15110

3. Indole-3-acetaldehyde:NAD+ oxidoreductase (rxn31901_c), EC 1.2.1.3
   H2O + NAD + Indoleacetaldehyde <-> NADH + 2 H+ + Indoleacetate  (cytosol)
   Genes: bxe:Bxe_A0172

4. Indole Acetamide Hydrolase (rxn38702_c), EC 3.5.1.4
   Indole-3-acetamide + H2O -> Indoleacetate + NH3  (cytosol)
   Genes: lagg:B0E33_10030 or yin:CH53_3717 or cad:Curi_c17470

5. Hydorogen-peroxide:hydrogen-peroxide oxidoreductase (rxn11962_c), EC 1.11.1.21, 1.11.1.6
   2 3-Hydroxyanthranilate + 4 O2 -> 2 O2- + Cinnavalininate + 2 H2O2 + 2 H+  (cytosol)
   Genes: ecly:LI62_24210 or ecli:ECNIH5_08775

6. Aromatic-L-amino-acid decarboxylase (rxn32690_c), EC 4.1.1.105, 4.1.1.28
   L-Tryptophan + H+ -> Tryptamine + CO2  (cytosol)
   Genes: mag:amb2852

7. 5-Hydroxykynurenamine decarboxy-lyase (rxn03360_c), EC 4.1.1.28
   5-Hydroxykynurenine + H+ -> 5-Hydroxykynurenamine + CO2  (cytosol)
   Genes: mag:amb2852

8. 5-Hydroxy-L-tryptophan decarboxy-lyase (rxn01948_c), EC 4.1.1.28
   5-Hydroxy-L-tryptophan + H+ -> Serotonin + CO2  (cytosol)
   Genes: mag:amb2852

9. Acetyl-CoA:aralkylamine N-acetyltransferase (rxn02084_c), EC 2.3.1.87
   Serotonin + Acetyl-CoA -> N-Acetylserotonin + CoA + H+  (cytosol)
   Genes: sxy:BE24_13175

10. 5-Hydroxyindoleacetaldehyde:NAD+ oxidoreductase (rxn33432_c), EC 1.2.1.3
   5-Hydroxyindoleacetaldehyde + H2O + NAD <-> 5-Hydroxyindoleacetate + NADH + 2 H+  (cytosol)
   Genes: bxe:Bxe_A0172

11. 2-Oxoadipate Dehydrogenase Complex (rxn33618_c), EC 1.2.4.2, 1.8.1.4, 2.3.1.61
   NAD + CoA + 2-Oxoadipate <-> NADH + CO2 + Glutaryl-CoA  (cytosol)
   Genes: eclz:LI64_06740

Genes: pmex:H4W19_03330, sufl:FIL70_14010, foh:FORMA_06680, eclz:LI64_15110, sxy:BE24_13175, lagg:B0E33_10030, yin:CH53_3717, cad:Curi_c17470, ecly:LI62_24210, ecli:ECNIH5_08775, mag:amb2852, bxe:Bxe_A0172, eclz:LI64_06740